Citric acid cycle in Succinatimonas hippei YIT 12066
Subsystem of AGORA2 Succinatimonas hippei YIT 12066, a genome-scale metabolic model of Succinatimonas hippei YIT 12066, version 2.01. It holds 15 reactions and 16 genes.

1. aconitase (half-reaction A, Citrate hydro-lyase) (ACONTa), EC 4.2.1.3
   Citrate <-> cis-Aconitate + Water  (cytosol)
   Genes: 762983.3.peg.1429
   MetaNetX MNXR443

2. aconitase (half-reaction B, Isocitrate hydro-lyase) (ACONTb), EC 4.2.1.3
   cis-Aconitate + Water <-> Isocitrate  (cytosol)
   Genes: 762983.3.peg.1429
   MetaNetX MNXR30609

3. Isocitrate Dehydrogenase (NADP) (ICDHy), EC 1.1.1.42
   Isocitrate + Nicotinamide adenine dinucleotide phosphate -> 2-Oxoglutarate + Carbon dioxide + Nicotinamide adenine dinucleotide phosphate - reduced  (cytosol)
   Genes: 762983.3.148_7.peg

4. Oxaloacetate synthase, reversible (OAASr), EC 2.3.3.1, 2.3.3.3, 4.1.3.7
   Citrate + Coenzyme A + proton <-> Acetyl-CoA + Water + Oxaloacetate  (cytosol)
   Genes: 762983.3.449.peg
   MetaNetX MNXR1298

5. Malate Dehydrogenase (MDH), EC 1.1.1.299, 1.1.1.37
   L-malate + Nicotinamide adenine dinucleotide <-> proton + Nicotinamide adenine dinucleotide - reduced + Oxaloacetate  (cytosol)
   Genes: 762983.3.1430_38.peg
   Rhea 21435; KEGG R00342; MetaNetX MNXR101439

6. phosphoenolpyruvate carboxykinase (PPCK), EC 4.1.1.49
   ATP + Oxaloacetate -> ADP + Carbon dioxide + Phosphoenolpyruvate  (cytosol)
   Genes: 762983.3.1074_20.peg

7. succinate dehyrdogenase (SUCD4), EC 1.3.99.1
   Flavin adenine dinucleotide reduced + Ubiquinone-8 <-> Flavin adenine dinucleotide oxidized + Ubiquinol-8  (cytosol)
   MetaNetX MNXR84240

8. fumarate reductase (FRD2), EC 1.3.99.1
   Fumarate + Menaquinol 8 -> Menaquinone 8 + Succinate  (cytosol)
   Genes: 762983.3.1559_22.peg or 762983.3.1560_23.peg or 762983.3.1561_24.peg or 762983.3.1562_26.peg
   MetaNetX MNXR26704

9. succinate dehydrogenase (irreversible) (menaquinone8) (SUCDimq)
   Menaquinone 8 + Succinate -> Fumarate + Menaquinol 8  (cytosol)
   Genes: 762983.3.peg.1559 and 762983.3.peg.1560 and 762983.3.peg.1561 and 762983.3.peg.1562

10. fumarate reductase (FRD3), EC 1.3.99.1
   2-Demethylmenaquinol 8 + Fumarate -> 2-Demethylmenaquinone 8 + Succinate  (cytosol)
   Genes: 762983.3.1559_22.peg or 762983.3.1560_23.peg or 762983.3.1561_24.peg or 762983.3.1562_26.peg
   MetaNetX MNXR69006

11. succinate dehydrogenase (SUCD1), EC 1.3.5.2
   Flavin adenine dinucleotide oxidized + Succinate <-> Flavin adenine dinucleotide reduced + Fumarate  (cytosol)
   MetaNetX MNXR82874

12. fumarate reductase (FRD7), EC 1.3.99.1
   Fumarate + Ubiquinol-8 -> Ubiquinone-8 + Succinate  (cytosol)

13. succinate dehydrogenase (irreversible) (SUCDi), EC 1.3.5.2
   Ubiquinone-8 + Succinate -> Fumarate + Ubiquinol-8  (cytosol)
   MetaNetX MNXR69008

14. Fumarase (FUM), EC 4.2.1.2
   Fumarate + Water <-> L-malate  (cytosol)
   Genes: 762983.3.1479_34.peg
   Rhea 12463; KEGG R01082; MetaNetX MNXR99705

15. succinyl-CoA synthetase (ADP-forming) (SUCOAS), EC 6.2.1.5
   ATP + Coenzyme A + Succinate <-> ADP + hydrogenphosphate + Succinyl-CoA  (cytosol)
   Genes: 762983.3.699_21.peg or 762983.3.700_20.peg
   MetaNetX MNXR4958